L-arabinose degradation via L-ribulose in Nocardia yunnanensis

Class: Carbohydrate degradation. Proteins placed by automatic annotation (unreviewed entries).

Sub-pathway: D-xylulose 5-phosphate from L-arabinose (bacterial route)
Step 2 of 3: ribulokinase (EC 2.7.1.16). Genes: araB (D7D52_14805, A0A386ZBG1)
  L-ribulose + ATP = L-ribulose 5-phosphate + ADP + H(+) [RHEA:22072]
  D-ribulose + ATP = D-ribulose 5-phosphate + ADP + H(+) [RHEA:17601]
